A KEGG organism pathway
Organism: Nothoprocta perdicaria (Chilean tinamou) (Eukaryotes > Animals > Birds > Palaeognathae)
Genes are placed on KEGG's reference pathway by orthology. The organism may not use every step.

## Interactions and regulation (reference wiring, genes placed by orthology)
COL1A1 group (COL1A1, COL1A2, COL2A1, COL4A6, COL4A5, COL4A1, COL4A2, COL4A4, COL6A6, COL6A3, COL6A2, COL6A1, COL9A3, COL9A1, 112947868 [COL4A], 112950858 [COL9A]) activates the complex of ITGB1 + ITGA1.
LAMC1 group (LAMC1, LAMB1, LAMA1, LAMA2, LAMA3, LAMA5, LAMA4, LAMB2, LAMB3, LAMB4, LAMC2, LAMC3, 112958698 [LAMB2]) activates the complex of ITGB1 + ITGA1.
COL1A1 group activates the complex of ITGA2 + ITGB1.
LAMC1 group activates the complex of ITGA2 + ITGB1.
FN1 activates the complex of ITGA8 + ITGB1.
VTN activates the complex of ITGA8 + ITGB1.
TNR group (TNR, TNN, TNC, 112954971 [TN]) activates the complex of ITGA8 + ITGB1.
The complex of NPNT + FREM1/FREM2 + FRAS1 activates the complex of ITGA8 + ITGB1.
VTN activates the complex of ITGAV + ITGB3.
FN1 activates the complex of ITGAV + ITGB3.
VWF activates the complex of ITGAV + ITGB3.
SPP1 activates the complex of ITGAV + ITGB3.
IBSP activates the complex of ITGAV + ITGB3.
DMP1 activates the complex of ITGAV + ITGB3.
COL1A1 group activates CD44.
CD44 is linked to Hyaluronic acid via Hyaluronic acid.
FN1 activates CD44.
LAMC1 group activates CD44.
COL1A1 group activates SDC1/SDC4.
FN1 activates SDC1/SDC4.
CHAD activates the complex of ITGA2 + ITGB1.
LAMC1 group activates the complex of ITGA3 + ITGB1.
RELN activates the complex of ITGA3 + ITGB1.
THBS1 group (THBS1, THBS4, COMP, THBS2, THBS3) activates the complex of ITGA3 + ITGB1.
COL1A1 group activates the complex of ITGA3 + ITGB1.
TNR group activates the complex of ITGA9 + ITGB1.
SPP1 activates the complex of ITGA9 + ITGB1.
COL1A1 group activates the complex of ITGA9 + ITGB1.
LAMC1 group activates the complex of ITGA9 + ITGB1.
TNR group activates the complex of ITGAV + ITGB3.
THBS1 group activates the complex of ITGAV + ITGB3.
VTN activates the complex of ITGA2B + ITGB3.
FN1 activates the complex of ITGA2B + ITGB3.
VWF activates the complex of ITGA2B + ITGB3.
THBS1 group activates the complex of ITGA2B + ITGB3.
THBS1 group activates SDC1/SDC4.
TNR group activates SDC1/SDC4.
LAMC1 group activates SV2C/SV2B/SV2A.
FN1 activates the complex of ITGA3 + ITGB1.
FN1 activates the complex of ITGA4 + ITGB1.
SPP1 activates the complex of ITGA4 + ITGB1.
COL1A1 group activates the complex of ITGA10 + ITGB1.
COL1A1 group activates the complex of ITGA11 + ITGB1.
FN1 activates the complex of ITGAV + ITGB1.
VTN activates the complex of ITGAV + ITGB5.
IBSP activates the complex of ITGAV + ITGB5.
SPP1 activates the complex of ITGAV + ITGB5.
FN1 activates the complex of ITGB6 + ITGAV.
THBS1 group activates CD36.
VWF activates the complex of GP9 + GP1BB + GP1BA + GP5.
FN1 activates the complex of ITGA5 + ITGB1.
LAMC1 group activates the complex of ITGA6 + ITGB1.
SPP1 activates the complex of ITGAV + ITGB1.
VTN activates the complex of ITGAV + ITGB1.
TNR group activates the complex of ITGB6 + ITGAV.
COL1A1 group activates the complex of ITGB8 + ITGAV.
FN1 activates the complex of ITGB8 + ITGAV.
LAMC1 group activates the complex of ITGB8 + ITGAV.
LAMC1 group activates DAG1.
AGRN activates DAG1.
THBS1 group activates CD47.
LAMC1 group activates the complex of ITGA7 + ITGB1.
FN1 activates ITGA4.
VTN activates the complex of ITGB8 + ITGAV.
LAMC1 group activates the complex of ITGB4 + ITGA6.
HMMR is linked to Hyaluronic acid via Hyaluronic acid.

## Genes
VWF (112942342): von Willebrand factor [K03900]
ITGAV (112942733): integrin alpha-V [K06487]
CD44 (112943559): CD44 antigen [K06256]
LAMA1 (112944127): laminin subunit alpha-1 [K05637]
LAMA3 (112944133): laminin subunit alpha-3 [K06240]
COL4A6 (112944488): collagen alpha-6(IV) chain [K06237]
COL4A5 (112944559): collagen alpha-5(IV) chain isoform X1 [K06237]
LAMB3 (112944584): laminin subunit beta-3 [K06244]
SV2C (112944998): synaptic vesicle glycoprotein 2C [K06258]
COL4A1 (112945128): collagen alpha-1(IV) chain [K06237]
COL4A2 (112945133): collagen alpha-2(IV) chain isoform X1 [K06237]
ITGA2 (112945847): integrin alpha-2 [K06481]
ITGA1 (112945854): integrin alpha-1 [K06480]
GP1BB (112946027): platelet glycoprotein Ib beta chain [K06262]
THBS4 (112946509): thrombospondin-4 [K04659]
COMP (112946853): cartilage oligomeric matrix protein [K04659]
LAMA2 (112947226): laminin subunit alpha-2 [K05637]
ITGA8 (112947307): integrin alpha-8 [K06584]
GP5 (112947457): platelet glycoprotein V [K06260]
TNR (112947697): tenascin-R [K06252]
112947868: collagen alpha-3(IV) chain-like [K06237]
COL4A4 (112947929): collagen alpha-4(IV) chain isoform X1 [K06237]
SV2B (112948266): synaptic vesicle glycoprotein 2B [K06258]
ITGA11 (112948293): integrin alpha-11 [K06587]
LAMA4 (112948455): laminin subunit alpha-4 [K06241]
DMP1 (112948957): dentin matrix acidic phosphoprotein 1 [K23328]
IBSP (112948958): bone sialoprotein 2 [K06253]
SPP1 (112948959): osteopontin [K06250]
COL1A1 (112948995): collagen alpha-1(I) chain [K06236]
ITGA3 (112949032): integrin alpha-3 [K06482]
DAG1 (112949142): dystroglycan [K06265]
CD47 (112949350): leukocyte surface antigen CD47 isoform X1 [K06266]
LAMA5 (112949619): laminin subunit alpha-5 [K06240]
SDC4 (112949773): syndecan-4 isoform X1 [K16338]
COL9A3 (112949807): collagen alpha-3(IX) chain [K08131]
FRAS1 (112950275): extracellular matrix protein FRAS1 [K23379]
ITGA5 (112950315): integrin alpha-5 [K06484]
SV2A (112950616): synaptic vesicle glycoprotein 2A isoform X1 [K06258]
ITGA6 (112950792): integrin alpha-6 isoform X1 [K06485]
112950858: collagen type IX alpha [K08131]
ITGA2B (112951072): integrin alpha-IIb [K06476]
COL1A2 (112951096): collagen alpha-2(I) chain [K06236]
LAMC2 (112951535): laminin subunit gamma-2 [K06246]
LAMC1 (112951536): laminin subunit gamma-1 [K05635]
THBS2 (112952049): thrombospondin-2 [K04659]
ITGB8 (112952077): integrin beta-8 [K06591]
SDC1 (112952120): syndecan-1 [K06257]
TNN (112952161): tenascin-N [K06252]
COL2A1 (112952236): collagen alpha-1(II) chain [K19719]
COL6A6 (112952646): collagen alpha-6(VI) chain [K06238]
THBS3 (112952960): thrombospondin-3 [K04659]
GP9 (112953068): platelet glycoprotein IX [K06263]
LAMB1 (112953329): laminin subunit beta-1 [K05636]
RELN (112953336): reelin [K06249; EC 3.4.21.-]
LAMB4 (112953347): laminin subunit beta-4 [K06245]
ITGA10 (112953568): LOW QUALITY PROTEIN: integrin alpha-10 [K06586]
CHAD (112953657): chondroadherin [K06248]
ITGB4 (112953665): integrin beta-4 [K06525]
ITGA7 (112954227): integrin alpha-7 [K06583]
COL6A3 (112954467): collagen alpha-3(VI) chain [K06238]
HMMR (112954522): hyaluronan mediated motility receptor [K06267]
VTN (112954555): vitronectin [K06251]
FN1 (112954779): fibronectin [K05717]
112954971: tenascin [K06252]
COL6A2 (112955423): collagen alpha-2(VI) chain isoform X1 [K06238]
ITGB1 (112955443): integrin beta-1 isoform X1 [K05719]
TNC (112955837): tenascin isoform X1 [K06252]
COL6A1 (112955897): collagen alpha-1(VI) chain [K06238]
LAMC3 (112956077): laminin subunit gamma-3 [K06247]
GP1BA (112956260): LOW QUALITY PROTEIN: platelet glycoprotein Ib alpha chain [K06261]
NPNT (112957286): nephronectin isoform X1 [K06824]
AGRN (112957438): agrin [K06254]
COL9A1 (112957596): collagen alpha-1(IX) chain [K08131]
THBS1 (112957975): thrombospondin-1 [K16857]
ITGA4 (112958253): integrin alpha-4 [K06483]
CD36 (112958383): platelet glycoprotein 4 [K06259]
ITGA9 (112958476): integrin alpha-9 [K06585]
LAMB2 (112958697): laminin subunit beta-2 [K06243]
112958698: laminin, beta 2 [K06243]
FREM1 (112958808): FRAS1-related extracellular matrix protein 1 [K23380]
FREM2 (112959331): FRAS1-related extracellular matrix protein 2 [K23380]
ITGB6 (112959836): integrin beta-6 [K06589]
ITGB5 (112960176): integrin beta-5 isoform X1 [K06588]
ITGB3 (112960286): integrin beta-3 [K06493]

## Compounds on the reference map, across all species
Hyaluronic acid

This pathway is ECM-receptor interaction - Nothoprocta perdicaria (Chilean tinamou).
KEGG pathway npd04512
Class: Environmental Information Processing > Signaling molecules and interaction

The extracellular matrix (ECM) consists of a complex mixture of structural and functional macromolecules and serves an important role in tissue and organ morphogenesis and in the maintenance of cell and tissue structure and function. Specific interactions between cells and the ECM are mediated by transmembrane molecules, mainly integrins and perhaps also proteoglycans, CD36, or other cell-surface-associated components. These interactions lead to a direct or indirect control of cellular activities such as adhesion, migration, differentiation, proliferation, and apoptosis. In addition, integrins function as mechanoreceptors and provide a force-transmitting physical link between the ECM and the cytoskeleton. Integrins are a family of glycosylated, heterodimeric transmembrane adhesion receptors that consist of noncovalently bound alpha- and beta-subunits.

## Related pathways
Focal adhesion
